Organism: Rhizopus azygosporus. Proteins placed by automatic annotation (unreviewed entries).

Sub-pathway: 2-hydroxy-3-oxobutyl phosphate from D-ribulose 5-phosphate
Step 1 of 1: 3,4-dihydroxy-2-butanone-4-phosphate synthase (EC 4.1.99.12). Genes: CU097_010925 (A0A367JNJ0), CU097_012997 (A0A367K798)
  D-ribulose 5-phosphate = (2S)-2-hydroxy-3-oxobutyl phosphate + formate + H(+) [RHEA:18457]

Sub-pathway: riboflavin from 2-hydroxy-3-oxobutyl phosphate and 5-amino-6-(D-ribitylamino)uracil
Step 1 of 2: 6,7-dimethyl-8-ribityllumazine synthase (EC 2.5.1.78). Genes: CU097_007736 (A0A367J803)
  (2S)-2-hydroxy-3-oxobutyl phosphate + 5-amino-6-(D-ribitylamino)uracil = 6,7-dimethyl-8-(1-D-ribityl)lumazine + phosphate + 2 H2O + H(+) [RHEA:26152]

Pathway: riboflavin biosynthesis (cofactor biosynthesis) in Rhizopus azygosporus.
